Path2Models BMID000000142304: Glycerophospholipid metabolism
Organism: Thielavia terrestris (strain ATCC 38088 / NRRL 8126)
44 reactions and 31 genes.
The model assigns no subsystems; reactions are grouped by the KEGG pathway of their KEGG reaction, so a group may be only a fragment of its pathway. Arrows are two-way because the pipeline did not curate directions.

1. CDP-diacylglycerol:L-serine 3-phosphatidyltransferase, EC 2.7.8.8
   H(+) + CMP + 3-sn-phosphatidyl-L-serine <=> a CDP-diacylglycerol + L-serine  (intracellular)
   Genes: THITE_2116651

2. CDP-diacylglycerol:myo-inositol 3-phosphatidyltransferase, EC 2.7.8.11
   H(+) + CMP + a 1-phosphatidyl-1D-myo-inositol <=> myo-inositol + a CDP-diacylglycerol  (intracellular)
   Genes: THITE_2070950

3. CTP:phosphatidate cytidyltransferase, EC 2.7.7.41
   H(+) + diphosphate(3-) + a CDP-diacylglycerol <=> H(+) + a 1,2-diacylglycerol-3-phosphate + CTP(3-)  (intracellular)
   Genes: THITE_2116289

4. 1,2-diacyl-sn-glycerol 3-phosphate phosphohydrolase, EC 3.1.3.4, 3.1.3.81
   1,2-diacyl-sn-glycerol + phosphate <=> a 1,2-diacylglycerol-3-phosphate + H2O  (intracellular)
   Genes: THITE_2113595 or THITE_2171517

5. acyl-CoA:1-acyl-sn-glycerol-3-phosphate 2-O-acyltransferase, EC 2.3.1.51
   a 1,2-diacylglycerol-3-phosphate + CoA <=> 1-acyl-sn-glycerol 3-phosphate + acyl-CoA  (intracellular)
   Genes: THITE_2116976 or THITE_2119570

6. acyl-CoA:sn-glycerol-3-phosphate 1-O-acyltransferase, EC 2.3.1.15
   CoA + 1-acyl-sn-glycerol 3-phosphate <=> acyl-CoA + sn-glycerol 3-phosphate(2-)  (intracellular)
   Genes: THITE_2109967

7. Acyl-CoA:glycerone-phosphate O-acyltransferase, EC 2.3.1.42
   CoA + 1-acylglycerone 3-phosphate <=> acyl-CoA + glycerone phosphate  (intracellular)
   Genes: THITE_2109967

8. Acyl-CoA:1-acyl-sn-glycero-3-phosphocholine O-acyltransferase, EC 2.3.1.23, 2.3.1.51
   a 1,2-diacyl-sn-glycero-3-phosphocholine + CoA <=> acyl-CoA + 1-acylglycerophosphocholine  (intracellular)
   Genes: THITE_2119570

9. Phosphatidylcholine 2-acylhydrolase, EC 3.1.1.4
   H(+) + fatty acid anion + 1-acylglycerophosphocholine <=> H(+) + a 1,2-diacyl-sn-glycero-3-phosphocholine + H2O  (intracellular)
   Genes: THITE_2115438 or THITE_2116976

10. Phosphatidylcholine cholinephosphohydrolase, EC 3.1.4.3
   H(+) + choline phosphate + 1,2-diacyl-sn-glycerol <=> a 1,2-diacyl-sn-glycero-3-phosphocholine + H2O  (intracellular)
   Genes: THITE_38647

11. Phosphatidylcholine phosphatidohydrolase, EC 3.1.4.4
   H(+) + a 1,2-diacylglycerol-3-phosphate + choline <=> a 1,2-diacyl-sn-glycero-3-phosphocholine + H2O  (intracellular)
   Genes: THITE_2110791 or THITE_2115977 or THITE_2156422

12. S-Adenosyl-L-methionine:phosphatidyl-N-dimethylethanolamine N-methyltransferase, EC 2.1.1.16, 2.1.1.71
   H(+) + a 1,2-diacyl-sn-glycero-3-phosphocholine + S-adenosyl-L-homocysteine <=> S-adenosyl-L-methionine + phosphatidyl-N,N-dimethylethanolamine  (intracellular)
   Genes: THITE_2110184

13. S-Adenosyl-L-methionine:phosphatidyl-N-methylethanolamine N-methyltransferase, EC 2.1.1.16, 2.1.1.71
   H(+) + S-adenosyl-L-homocysteine + phosphatidyl-N,N-dimethylethanolamine <=> S-adenosyl-L-methionine + phosphatidyl-N-methylethanolamine  (intracellular)
   Genes: THITE_2110184

14. S-Adenosyl-L-methionine:phosphatidylethanolamine N-methyltransferase, EC 2.1.1.17
   H(+) + S-adenosyl-L-homocysteine + phosphatidyl-N-methylethanolamine <=> S-adenosyl-L-methionine + sn-glycero-3-phosphoethanolamine zwitterion  (intracellular)
   Genes: THITE_2115164

15. S-adenosyl-L-methionine:1,2-diacyl-sn-glycerol 3-amino-3-carboxypropyltransferase
   H(+) + a diacylglycerolhomoserine + 5'-S-methyl-5'-thioadenosine <=> S-adenosyl-L-methionine + 1,2-diacyl-sn-glycerol  (intracellular)
   Genes: THITE_2121230

16. Phosphatidylglycerol cholinephosphohydrolase, EC 3.1.4.3
   H2O + sn-glycerol 3-phosphate(2-) <=> H(+) + 1,2-diacyl-sn-glycerol + sn-glycerol 3-phosphate(2-)  (intracellular)
   Genes: THITE_38647

17. Phosphatidylethanolamine ethanolaminephosphohydrolase, EC 3.1.4.3
   H2O + sn-glycero-3-phosphoethanolamine zwitterion <=> phosphoethanolamine + 1,2-diacyl-sn-glycerol  (intracellular)
   Genes: THITE_38647

18. CTP:1,2-diacyl-sn-glycerol 3-phosphotransferase, EC 2.7.1.174
   H(+) + a 1,2-diacylglycerol-3-phosphate + CDP <=> 1,2-diacyl-sn-glycerol + CTP(3-)  (intracellular)
   Genes: THITE_2171517 or THITE_2113595

19. ATP:1,2-diacylglycerol 3-phosphotransferase, EC 2.7.1.107
   H(+) + a 1,2-diacylglycerol-3-phosphate + ADP <=> ATP + 1,2-diacyl-sn-glycerol  (intracellular)
   Genes: THITE_2113595 or THITE_2171517

20. CTP:ethanolamine-phosphate cytidylyltransferase, EC 2.7.7.14
   H(+) + diphosphate(3-) + CDP-ethanolamine(1-) <=> H(+) + phosphoethanolamine + CTP(3-)  (intracellular)
   Genes: THITE_2108904

21. ATP:ethanolamine O-phosphotransferase, EC 2.7.1.82
   H(+) + phosphoethanolamine + ADP <=> ethanolamine + ATP  (intracellular)
   Genes: THITE_2113062

22. Phosphatidylethanolamine phosphatidohydrolase, EC 3.1.4.4
   H2O + sn-glycero-3-phosphoethanolamine zwitterion <=> a 1,2-diacylglycerol-3-phosphate + ethanolamine  (intracellular)
   Genes: THITE_2110791 or THITE_2115977 or THITE_2156422

23. sn-Glycero-3-phosphoethanolamine glycerophosphohydrolase, EC 3.1.4.2, 3.1.4.46
   H2O + sn-glycero-3-phosphoethanolamine zwitterion <=> H(+) + ethanolamine + sn-glycerol 3-phosphate(2-)  (intracellular)
   Genes: THITE_2106664

24. L-1-phosphatidylethanolamine:L-serine phosphatidyltransferase, EC 2.7.8.29
   ethanolamine + 3-sn-phosphatidyl-L-serine <=> sn-glycero-3-phosphoethanolamine zwitterion + L-serine  (intracellular)
   Genes: THITE_2106608 or THITE_2108194 or THITE_2117135

25. Phosphatidylethanolamine 2-acylhydrolase, EC 3.1.1.4
   H2O + sn-glycero-3-phosphoethanolamine zwitterion <=> H(+) + fatty acid anion + 1-acyl-sn-glycero-3-phosphoethanolamine  (intracellular)
   Genes: THITE_2115438 or THITE_2116976

26. 1-Acyl-sn-glycero-3-phosphoethanolamine aldehydohydrolase, EC 3.1.1.5
   H2O + 1-acyl-sn-glycero-3-phosphoethanolamine <=> H(+) + sn-glycero-3-phosphoethanolamine zwitterion + fatty acid anion  (intracellular)
   Genes: THITE_2047170 or THITE_2115543

27. L-2-Lysophosphatidylethanolamine aldehydohydrolase, EC 3.1.1.5
   H2O + 2-acyl-sn-glycero-3-phosphoethanolamine <=> sn-glycero-3-phosphoethanolamine zwitterion + fatty acid anion  (intracellular)
   Genes: THITE_2115543

28. R02744, EC 3.1.1.5
   H2O + 2-acylglycerophosphocholine <=> H(+) + L-alpha-glycerophosphocholine + fatty acid anion  (intracellular)
   Genes: THITE_2115543

29. 1-Acyl-sn-glycero-3-phosphocholine acylhydrolase, EC 3.1.1.4, 3.1.1.5
   H2O + 1-acylglycerophosphocholine <=> L-alpha-glycerophosphocholine + fatty acid anion  (intracellular)
   Genes: THITE_2047170 or THITE_2115543

30. cardiolipin acylhydrolase, EC 3.1.1.-
   H2O + a cardiolipin <=> H(+) + a monolysocardiolipin + fatty acid anion  (intracellular)
   Genes: THITE_2122474

31. R09037, EC 2.3.1.-
   CoA + a cardiolipin <=> a monolysocardiolipin + acyl-CoA  (intracellular)
   Genes: THITE_2155455

32. Acyl-CoA:1-acyl-sn-glycero-3-phosphoethanolamine O-acyltransferase, EC 2.3.1.23, 2.3.1.51
   CoA + sn-glycero-3-phosphoethanolamine zwitterion <=> acyl-CoA + 1-acyl-sn-glycero-3-phosphoethanolamine  (intracellular)
   Genes: THITE_2119570

33. acyl-CoA:1-acyl-sn-glycero-3-phosphoinositol O-acyltransferase, EC 2.3.1.-, 2.3.1.51
   CoA + a 1-phosphatidyl-1D-myo-inositol <=> acyl-CoA + 1-acylglycerophosphoinositol  (intracellular)
   Genes: THITE_2119570

34. acyl-CoA:1-acyl-sn-glycero-3-phosphoglycerol O-acyltransferase, EC 2.3.1.-, 2.3.1.51
   CoA + sn-glycerol 3-phosphate(2-) <=> acyl-CoA + 1-acyl-sn-glycero-3-phosphoglycerol  (intracellular)
   Genes: THITE_2119570

35. acyl-CoA:1-acyl-sn-glycero-3-phosphoserine O-acyltransferase, EC 2.3.1.-, 2.3.1.51
   CoA + 3-sn-phosphatidyl-L-serine <=> 1-acyl-sn-glycero-3-phosphoserine + acyl-CoA  (intracellular)
   Genes: THITE_2119570

36. sn-Glycero-3-phosphocholine glycerophosphohydrolase, EC 3.1.4.2, 3.1.4.46
   H2O + L-alpha-glycerophosphocholine <=> H(+) + sn-glycerol 3-phosphate(2-) + choline  (intracellular)
   Genes: THITE_2106664

37. sn-Glycerol-3-phosphate:NAD+ 2-oxidoreductase, EC 1.1.1.261, 1.1.1.8, 1.1.1.94
   H(+) + NADH(2-) + glycerone phosphate <=> sn-glycerol 3-phosphate(2-) + NAD(+)  (intracellular)
   Genes: THITE_2122377

38. sn-Glycerol-3-phosphate:(acceptor) 2-oxidoreductase, EC 1.1.5.3, 1.1.99.5
   H(+) + sn-glycerol 3-phosphate(2-) + FAD <=> H(+) + FADH2 + glycerone phosphate  (intracellular)
   Genes: THITE_2124136

39. CDP-diacylglycerol:sn-glycerol-3-phosphate 3-phosphatidyltransferase, EC 2.7.8.5
   H(+) + CMP + 3-(3-sn-phosphatidyl)-sn-glycerol 1-phosphate <=> a CDP-diacylglycerol + sn-glycerol 3-phosphate(2-)  (intracellular)
   Genes: THITE_2107753

40. CDP-diacylglycerol:phosphatidylglycerol 3-phosphatidyltransferase, EC 2.7.8.-, 2.7.8.5
   H(+) + CMP + a cardiolipin <=> a CDP-diacylglycerol + sn-glycerol 3-phosphate(2-)  (intracellular)
   Genes: THITE_2119663

41. R07390, EC 2.7.8.-
   alditol + a cardiolipin <=> 2 sn-glycerol 3-phosphate(2-)  (intracellular)
   Genes: THITE_2119663

42. Phsophatidyl-L-serine carboxy-lyase, EC 4.1.1.65
   H(+) + 3-sn-phosphatidyl-L-serine <=> CO(2) + sn-glycero-3-phosphoethanolamine zwitterion  (intracellular)
   Genes: THITE_2106608 or THITE_2108194 or THITE_2117135

43. S-adenosylmethionine:diacylglycerylhomoserine N-methyltransferase (diacylglyceryl-N,N,N-trimethylhomoserine-forming)
   3 H(+) + a diacylglyceryl-N,N,N-trimethylhomoserine + 3 S-adenosyl-L-homocysteine <=> a diacylglycerolhomoserine + 3 S-adenosyl-L-methionine  (intracellular)
   Genes: THITE_2121230

44. R02756, EC 1.1.1.101
   H(+) + 1-acylglycerone 3-phosphate + NADPH <=> 1-acyl-sn-glycerol 3-phosphate + NADP(+)  (intracellular)
   Genes: THITE_2114279

Genes: THITE_2116651, THITE_2113595, THITE_2171517, THITE_2116976, THITE_2119570, THITE_2109967, THITE_2070950, THITE_2108904, THITE_2113062, THITE_38647, THITE_2115438, THITE_2110791, THITE_2115977, THITE_2156422, THITE_2106664, THITE_2122377, THITE_2124136, THITE_2047170, THITE_2115543, THITE_2116289, THITE_2114279, THITE_2106608, THITE_2108194, THITE_2117135, THITE_2115164, THITE_2107753, THITE_2119663, THITE_2155455, THITE_2122474, THITE_2121230, THITE_2110184